Threonine degradation

Organism: Vitis vinifera
Source: Plant Reactome R-VVN-1119271; GO: L-threonine catabolic process (GO:0006567)

Inferred computationally, by protein orthology, from the curated rice pathway; names of forms and residue numbers follow that pathway's proteins.

Parent pathway: Amino acid catabolism

Steps (the source gives no order):

Reaction 1: Methylglyoxal formation from amino acetone
Inputs: aminoacetone [cytosol] + H2O + O2 [cytosol]
Outputs: NH3 [cytosol] + H2O2 [cytosol] + MGXL [cytosol]
Catalyst: Homologues of Amine oxidase [cytosol], primary methylamine oxidase activity (EC 1.4.3.21)
Where:
  MGXL = methylglyoxal
  Homologues of Amine oxidase = any of Vitvi05g00483, Vitvi05g00481

Reaction 2: Threonine to glycine formation
Inputs: L-Thr
Outputs: Gly + CH3CHO
Location: cytosol
Catalyst: Vitvi14g00619, L-allo-threonine aldolase activity (EC 4.1.2.49)
Where:
  L-Thr = L-threonine zwitterion
  Gly = glycine zwitterion
  CH3CHO = acetaldehyde

Participating genes (3): Vitvi05g00481, Vitvi05g00483, Vitvi14g00619